# RNA biosynthesis > transcriptional regulation > transcription factor (LIM)

Organism: Tripterygium wilfordii
Source: MapMan bin assignment (PLAZA 5.0)

Genes assigned to this bin (13):
TWI09G0079, TWI12G0665, TWI12G0931, TWI14G0934, TWI15G0195, TWI15G0688, TWI23G0752, TWI56G1354, TWI59G0364, TWI59G1230, TWI60G1016, TWI73G0009, TWI81G0180

Identifier: 15.5.39
Parent bin: RNA biosynthesis > transcriptional regulation
